Glutathione metabolism in Plectosphaerella cucumerina

Class: Sulfur metabolism. Proteins placed by automatic annotation (unreviewed entries).

Member: gamma-glutamyltransferase (EC 2.3.2.2); glutathione gamma-glutamate hydrolase (EC 3.4.19.13). Genes: B0T11DRAFT_343408 (A0A8K0T9S0)
  an N-terminal (5-L-glutamyl)-[peptide] + an alpha-amino acid = 5-L-glutamyl amino acid + an N-terminal L-alpha-aminoacyl-[peptide] [RHEA:23904]
  an S-substituted glutathione + H2O = an S-substituted L-cysteinylglycine + L-glutamate [RHEA:59468]
  glutathione + H2O = L-cysteinylglycine + L-glutamate [RHEA:28807]
Member: glutathione gamma-glutamate hydrolase (EC 3.4.19.13); gamma-glutamyltransferase (EC 2.3.2.2). Genes: B0T11DRAFT_248057 (A0A8K0WY31)
  an S-substituted glutathione + H2O = an S-substituted L-cysteinylglycine + L-glutamate [RHEA:59468]
  an N-terminal (5-L-glutamyl)-[peptide] + an alpha-amino acid = 5-L-glutamyl amino acid + an N-terminal L-alpha-aminoacyl-[peptide] [RHEA:23904]
  glutathione + H2O = L-cysteinylglycine + L-glutamate [RHEA:28807]
